Valine, leucine, and isoleucine metabolism in Gillisia limnaea DSM 15749
Subsystem of EMBL GEMs Gillisia limnaea DSM 15749, a genome-scale metabolic model of Gillisia limnaea DSM 15749. It holds 19 reactions and 16 genes.
The model file names no subsystems; reactions are grouped by the subsystem or pathway that their identifiers have in BiGG, VMH, KEGG or MetaCyc, so a group may be only a fragment of its pathway.

1. 3-hydroxyisobutyryl-CoA hydrolase, EC 3.1.2.4
   H2O + (S)-3-Hydroxyisobutyryl-CoA → CoA + H+ + 3-Hydroxy-2-methylpropanoate  (cytosol)

2. Acetolactate synthase, EC 2.2.1.6
   H+ + 2 Pyruvate → (S)-2-Acetolactate + CO2  (cytosol)
   Genes: WP_006987643.1 and WP_006987644.1

3. Ketol-acid reductoisomerase (2,3-dihydroxy-3-methylbutanoate), EC 1.1.1.86
   (R)-2,3-Dihydroxy-3-methylbutanoate + NADP+ ⇌ (S)-2-Acetolactate + H+ + NADPH  (cytosol)
   Genes: WP_006987642.1

4. Acyl CoA dehydrogenase  isobutyryl CoA, EC 1.3.99.2
   O2 + 2 Isobutyryl-CoA → 2 H2O + 2 2-Methylprop-2-enoyl-CoA  (cytosol)
   Genes: WP_006987990.1 or WP_006990392.1

5. Dihydroxy-acid dehydratase (2,3-dihydroxy-3-methylbutanoate), EC 4.2.1.9
   (R)-2,3-Dihydroxy-3-methylbutanoate → 3-Methyl-2-oxobutanoate + H2O  (cytosol)
   Genes: WP_006987446.1 or WP_006987645.1

6. 2-isopropylmalate synthase, EC 2.3.3.13
   3-Methyl-2-oxobutanoate + Acetyl-CoA + H2O → 3-Carboxy-3-hydroxy-4-methylpentanoate + CoA + H+  (cytosol)
   Genes: WP_006987628.1

7. 2-isopropylmalate hydratase, EC 4.2.1.33
   2-Isopropylmaleate + H2O ⇌ 3-Carboxy-3-hydroxy-4-methylpentanoate  (cytosol)
   Genes: WP_006987629.1 or (WP_006987629.1 and WP_006987630.1)

8. Valine dehydrogenase, EC 1.4.1.23, 1.4.1.9
   H2O + NAD+ + L-Valine ⇌ 3-Methyl-2-oxobutanoate + H+ + NADH + Ammonium  (cytosol)
   Genes: WP_006988243.1

9. Valine transaminase, EC 2.6.1.6
   2-Oxoglutarate + L-Valine ⇌ 3-Methyl-2-oxobutanoate + L-Glutamate  (cytosol)
   Genes: WP_006989928.1 or WP_006990440.1

10. Isoleucine transaminase, EC 2.6.1.42
   2-Oxoglutarate + L-Isoleucine ⇌ (S)-3-Methyl-2-oxopentanoate + L-Glutamate  (cytosol)
   Genes: WP_006989928.1 or WP_006990440.1

11. Leucine transaminase, EC 2.6.1.67
   2-Oxoglutarate + L-Leucine ⇌ 4-Methyl-2-oxopentanoate + L-Glutamate  (cytosol)
   Genes: WP_006989928.1 or WP_006990440.1

12. L leucine dehydrogenase, EC 1.4.1.9
   H2O + L-Leucine + NAD+ ⇌ 4-Methyl-2-oxopentanoate + H+ + NADH + Ammonium  (cytosol)
   Genes: WP_006988243.1

13. 3-isopropylmalate dehydrogenase, EC 1.1.1.85
   3-Carboxy-2-hydroxy-4-methylpentanoate + NAD+ → 3-Carboxy-4-methyl-2-oxopentanoate + H+ + NADH  (cytosol)
   Genes: WP_006987631.1

14. 2-Oxo-4-methyl-3-carboxypentanoate decarboxylation, EC 1.1.1.85
   3-Carboxy-4-methyl-2-oxopentanoate + H+ → 4-Methyl-2-oxopentanoate + CO2  (cytosol)
   Genes: none (spontaneous)

15. 3-isopropylmalate dehydratase, EC 4.2.1.33
   3-Carboxy-2-hydroxy-4-methylpentanoate ⇌ 2-Isopropylmaleate + H2O  (cytosol)
   Genes: WP_006987629.1 or (WP_006987629.1 and WP_006987630.1)

16. L-threonine deaminase, EC 4.3.1.19
   L-Threonine → 2-Oxobutanoate + Ammonium  (cytosol)
   Genes: WP_006987621.1 or WP_006987641.1

17. 2-aceto-2-hydroxybutanoate synthase, EC 2.2.1.6
   2-Oxobutanoate + H+ + Pyruvate → (S)-2-Aceto-2-hydroxybutanoate + CO2  (cytosol)
   Genes: WP_006987643.1 and WP_006987644.1

18. Ketol-acid reductoisomerase (2-Acetolactate), EC 1.1.1.86
   (S)-2-Aceto-2-hydroxybutanoate + H+ + NADPH ⇌ (R)-2,3-Dihydroxy-3-methylpentanoate + NADP+  (cytosol)
   Genes: WP_006987642.1

19. Dihydroxy-acid dehydratase (2,3-dihydroxy-3-methylpentanoate), EC 4.2.1.9
   (R)-2,3-Dihydroxy-3-methylpentanoate → (S)-3-Methyl-2-oxopentanoate + H2O  (cytosol)
   Genes: WP_006987446.1 or WP_006987645.1